LPS core biosynthesis in Chromatocurvus halotolerans

Class: Bacterial outer membrane biogenesis. Proteins placed by automatic annotation (unreviewed entries).

Member: lipid IVA 3-deoxy-D-manno-octulosonic acid transferase (EC 2.4.99.12). Genes: EV688_11649 (A0A4R2KHW9)
  lipid IVA (E. coli) + CMP-3-deoxy-beta-D-manno-octulosonate = alpha-Kdo-(2->6)-lipid IVA (E. coli) + CMP + H(+) [RHEA:28066]
